Organism: Fusarium flagelliforme. Proteins placed by automatic annotation (unreviewed entries).

Sub-pathway: L-arginine from L-ornithine and carbamoyl phosphate
Step 3 of 3: argininosuccinate lyase (EC 4.3.2.1). Genes: FIE12Z_11332 (A0A395MB11), FIE12Z_9512 (A0A395MG40)
  2-(N(omega)-L-arginino)succinate = fumarate + L-arginine [RHEA:24020]

Sub-pathway: N(2)-acetyl-L-ornithine from L-glutamate
Step 1 of 4: amino-acid N-acetyltransferase (EC 2.3.1.1). Genes: FIE12Z_1643 (A0A395N208)
  L-glutamate + acetyl-CoA = N-acetyl-L-glutamate + CoA + H(+) [RHEA:24292]
Step 1 of 4: amino-acid N-acetyltransferase (EC 2.3.1.1); glutamate N-acetyltransferase (EC 2.3.1.35). Genes: FIE12Z_6246 (A0A395MP05), FIE12Z_1016 (A0A395N3I3)
  L-glutamate + acetyl-CoA = N-acetyl-L-glutamate + CoA + H(+) [RHEA:24292]
  N(2)-acetyl-L-ornithine + L-glutamate = N-acetyl-L-glutamate + L-ornithine [RHEA:15349]
Step 2 of 4: acetylglutamate kinase (EC 2.7.2.8). Genes: FIE12Z_6622 (A0A395MMT4)
  N-acetyl-L-glutamate + ATP = N-acetyl-L-glutamyl 5-phosphate + ADP [RHEA:14629]

Not placed at a step:
Other members. Genes: FIE12Z_6243 (A0A395MP63), FIE12Z_3390 (A0A395MXH5), FIE12Z_3101 (A0A395MXI8), FIE12Z_1043 (A0A395N3I6)

Pathway: L-arginine biosynthesis (amino-acid biosynthesis) in Fusarium flagelliforme.
